Organism: Paenirhodobacter enshiensis. Proteins placed by automatic annotation (unreviewed entries).

Sub-pathway: IMP from 5-formamido-1-(5-phospho-D-ribosyl)imidazole-4-carboxamide
Step 1 of 1: IMP cyclohydrolase (EC 3.5.4.10); phosphoribosylaminoimidazolecarboxamide formyltransferase (EC 2.1.2.3). Genes: purH (CG50_08960, A0A086Y652)
  IMP + H2O = 5-formamido-1-(5-phospho-D-ribosyl)imidazole-4-carboxamide [RHEA:18445]
  (6R)-10-formyltetrahydrofolate + 5-amino-1-(5-phospho-beta-D-ribosyl)imidazole-4-carboxamide = 5-formamido-1-(5-phospho-D-ribosyl)imidazole-4-carboxamide + (6S)-5,6,7,8-tetrahydrofolate [RHEA:22192]

Sub-pathway: N(1)-(5-phospho-D-ribosyl)glycinamide from 5-phospho-alpha-D-ribose 1-diphosphate
Step 1 of 2: amidophosphoribosyltransferase (EC 2.4.2.14). Genes: purF (CG50_10360, A0A086XQX3)
  5-phospho-beta-D-ribosylamine + L-glutamate + diphosphate = 5-phospho-alpha-D-ribose 1-diphosphate + L-glutamine + H2O [RHEA:14905]
Step 2 of 2: phosphoribosylamine--glycine ligase (EC 6.3.4.13). Genes: purD (CG50_07015, A0A086XSN7)
  5-phospho-beta-D-ribosylamine + glycine + ATP = N(1)-(5-phospho-beta-D-ribosyl)glycinamide + ADP + phosphate + H(+) [RHEA:17453]

Sub-pathway: N(2)-formyl-N(1)-(5-phospho-D-ribosyl)glycinamide from N(1)-(5-phospho-D-ribosyl)glycinamide (10-formyl THF route)
Step 1 of 1: phosphoribosylglycinamide formyltransferase 1 (EC 2.1.2.2). Genes: purN (CG50_04285, A0A086Y9G4)
  N(1)-(5-phospho-beta-D-ribosyl)glycinamide + (6R)-10-formyltetrahydrofolate = N(2)-formyl-N(1)-(5-phospho-beta-D-ribosyl)glycinamide + (6S)-5,6,7,8-tetrahydrofolate + H(+) [RHEA:15053]

Sub-pathway: 5-amino-1-(5-phospho-D-ribosyl)imidazole from N(2)-formyl-N(1)-(5-phospho-D-ribosyl)glycinamide
Step 1 of 2: phosphoribosylformylglycinamidine synthase (EC 6.3.5.3). Genes: purS (CG50_11035, A0A086XQG4), purL (CG50_03410, A0A086Y917)
  N(2)-formyl-N(1)-(5-phospho-beta-D-ribosyl)glycinamide + L-glutamine + ATP + H2O = 2-formamido-N(1)-(5-O-phospho-beta-D-ribosyl)acetamidine + L-glutamate + ADP + phosphate + H(+) [RHEA:17129]
Step 1 of 2: phosphoribosylformylglycinamidine synthase (EC 6.3.5.3); glutaminase (EC 3.5.1.2). Genes: purQ (CG50_11040, A0A086XQG5)
  N(2)-formyl-N(1)-(5-phospho-beta-D-ribosyl)glycinamide + L-glutamine + ATP + H2O = 2-formamido-N(1)-(5-O-phospho-beta-D-ribosyl)acetamidine + L-glutamate + ADP + phosphate + H(+) [RHEA:17129]
  L-glutamine + H2O = L-glutamate + NH4(+) [RHEA:15889]
Step 2 of 2: phosphoribosylformylglycinamidine cyclo-ligase (EC 6.3.3.1). Genes: purM (CG50_04280, A0A086Y9G3)
  2-formamido-N(1)-(5-O-phospho-beta-D-ribosyl)acetamidine + ATP = 5-amino-1-(5-phospho-beta-D-ribosyl)imidazole + ADP + phosphate + H(+) [RHEA:23032]

Sub-pathway: 5-amino-1-(5-phospho-D-ribosyl)imidazole-4-carboxylate from 5-amino-1-(5-phospho-D-ribosyl)imidazole (N5-CAIR route)
Step 1 of 2: 5-(carboxyamino)imidazole ribonucleotide synthase (EC 6.3.4.18). Genes: purK (CG50_08835, A0A086Y629)
  5-amino-1-(5-phospho-beta-D-ribosyl)imidazole + hydrogencarbonate + ATP = 5-carboxyamino-1-(5-phospho-D-ribosyl)imidazole + ADP + phosphate + 2 H(+) [RHEA:19317]
Step 2 of 2: 5-(carboxyamino)imidazole ribonucleotide mutase (EC 5.4.99.18). Genes: purE (CG50_08830, A0A086Y628)
  5-carboxyamino-1-(5-phospho-D-ribosyl)imidazole + H(+) = 5-amino-1-(5-phospho-D-ribosyl)imidazole-4-carboxylate [RHEA:13193]

Sub-pathway: 5-amino-1-(5-phospho-D-ribosyl)imidazole-4-carboxamide from 5-amino-1-(5-phospho-D-ribosyl)imidazole-4-carboxylate
Step 1 of 2: phosphoribosylaminoimidazolesuccinocarboxamide synthase (EC 6.3.2.6). Genes: purC (CG50_11030, A0A086XQG3)
  5-amino-1-(5-phospho-D-ribosyl)imidazole-4-carboxylate + L-aspartate + ATP = (2S)-2-[5-amino-1-(5-phospho-beta-D-ribosyl)imidazole-4-carboxamido]succinate + ADP + phosphate + 2 H(+) [RHEA:22628]
Step 2 of 2: adenylosuccinate lyase (EC 4.3.2.2). Genes: CG50_16290 (A0A086XZV8)
  N(6)-(1,2-dicarboxyethyl)-AMP = fumarate + AMP [RHEA:16853]
  (2S)-2-[5-amino-1-(5-phospho-beta-D-ribosyl)imidazole-4-carboxamido]succinate = 5-amino-1-(5-phospho-beta-D-ribosyl)imidazole-4-carboxamide + fumarate [RHEA:23920]

Sub-pathway: formate from 10-formyl-5,6,7,8-tetrahydrofolate
Step 1 of 1: formyltetrahydrofolate deformylase (EC 3.5.1.10). Genes: purU (CG50_13395, A0A086XQC5), purU (CG50_02620, A0A086XV37)
  (6R)-10-formyltetrahydrofolate + H2O = (6S)-5,6,7,8-tetrahydrofolate + formate + H(+) [RHEA:19833]

Pathway: IMP biosynthesis via de novo pathway (purine metabolism) in Paenirhodobacter enshiensis.
